A KEGG organism pathway
Organism: Natator depressus (flatback sea turtle) (Eukaryotes > Animals > Reptiles > Testudines)
Projected from a reference pathway through KEGG orthologs, so not all of it need apply to this organism.
Only part of this genome's gene assignments is listed here.

Reactions
  (R)-4'-Phosphopantothenoyl-L-cysteine => Pantetheine 4'-phosphate. (R)-4'-Phosphopantothenoyl-L-cysteine <=> Pantetheine 4'-phosphate + CO2 (R03269, EC 4.1.1.36). Catalysed by phosphopantothenoylcysteine decarboxylase: PPCDC (141995135).
  Pantetheine 4'-phosphate <=> Dephospho-CoA. ATP + Pantetheine 4'-phosphate <=> Diphosphate + Dephospho-CoA (R03035, EC 2.7.7.3). Catalysed by phosphopantetheine adenylyltransferase / dephospho-CoA kinase: COASY (141978486).
  L-Valine <=> 3-Methyl-2-oxobutanoic acid. L-Valine + 2-Oxoglutarate <=> 3-Methyl-2-oxobutanoic acid + L-Glutamate (R01214, EC 2.6.1.42). Catalysed by branched-chain amino acid aminotransferase: 141976692.
  Pantothenate => D-4'-Phosphopantothenate. ATP + Pantothenate <=> ADP + D-4'-Phosphopantothenate (R03018, EC 2.7.1.33). Catalysed by type II pantothenate kinase: PANK2 (141986880), PANK1 (141991654), PANK3 (141992069).
  Dephospho-CoA => CoA. ATP + Dephospho-CoA <=> ADP + CoA (R00130, EC 2.7.1.24). Catalysed by phosphopantetheine adenylyltransferase / dephospho-CoA kinase: COASY.
  3-Aminopropanal => beta-Alanine. 3-Aminopropanal + NAD+ + H2O <=> beta-Alanine + NADH + H+ (R00904, EC 1.2.1.3). Catalysed by aldehyde dehydrogenase (NAD+): ALDH16A1 (141976676), ALDH2 (141999173), ALDH3A2 (142000448).
  Pantetheine 4'-phosphate <=> Dephospho-CoA. Dephospho-CoA + H2O <=> Pantetheine 4'-phosphate + AMP (R03036, EC 3.6.1.9). Catalysed by ectonucleotide pyrophosphatase/phosphodiesterase family member 1/3: ENPP3 (141984908), ENPP1 (141984909).
  CoA + Apo-[acyl-carrier protein] => Acyl-carrier protein + Adenosine 3',5'-bisphosphate. CoA + Apo-[acyl-carrier protein] <=> Adenosine 3',5'-bisphosphate + Acyl-carrier protein (R01625, EC 2.7.8.-). Catalysed by 4'-phosphopantetheinyl transferase: AASDHPPT (141990349).
  5,6-Dihydrouracil <=> Uracil. 5,6-Dihydrouracil + NADP+ <=> Uracil + NADPH + H+ (R00978, EC 1.3.1.2). Catalysed by dihydropyrimidine dehydrogenase (NADP+): DPYD (141992336).
  3-Ureidopropionate => beta-Alanine. 3-Ureidopropionate + H2O <=> beta-Alanine + CO2 + Ammonia (R00905, EC 3.5.1.6). Catalysed by beta-ureidopropionase: UPB1 (141999483).
  Pantetheine => Pantetheine 4'-phosphate. ATP + Pantetheine <=> ADP + Pantetheine 4'-phosphate (R02971, EC 2.7.1.33). Catalysed by type II pantothenate kinase: PANK2, PANK1, PANK3.
  N-((R)-Pantothenoyl)-L-cysteine => (R)-4'-Phosphopantothenoyl-L-cysteine. ATP + N-((R)-Pantothenoyl)-L-cysteine <=> ADP + (R)-4'-Phosphopantothenoyl-L-cysteine (R04391, EC 2.7.1.33). Catalysed by type II pantothenate kinase: PANK2, PANK1, PANK3.

This pathway is Pantothenate and CoA biosynthesis - Natator depressus (flatback sea turtle).
KEGG pathway nds00770
Class: Metabolism > Metabolism of cofactors and vitamins

Modules complete in this genome
  Pyrimidine degradation, uracil => beta-alanine, thymine => 3-aminoisobutanoate (M00046)
